A KEGG organism pathway
Organism: Trabulsiella odontotermitis (Prokaryotes > Bacteria > Enterobacteria > Trabulsiella)
Derived from the reference map by orthology, which does not show that the pathway is active here.

[Reactions]
  Cyclohexane-1-carboxylate => trans-4-Hydroxycyclohexanecarboxylate. Cyclohexane-1-carboxylate + 2 Reduced ferredoxin + Oxygen + 2 H+ <=> trans-4-Hydroxycyclohexanecarboxylate + 2 Oxidized ferredoxin + H2O (R13327, EC 1.14.15.40). Catalysed by ferredoxin, 2Fe-2S: fdx (QMG90_06585).
  2-Hydroxymuconate <=> gamma-Oxalocrotonate (R03966, EC 5.3.2.6). Catalysed by 4-oxalocrotonate tautomerase: pptA (QMG90_11055).
  3-Oxoadipyl-CoA => Succinyl-CoA + Acetyl-CoA. Succinyl-CoA + Acetyl-CoA <=> CoA + 3-Oxoadipyl-CoA (R00829, EC 2.3.1.16). Catalysed by acetyl-CoA acyltransferase: fadI (QMG90_07280), fadA (QMG90_20895).
  3-Carboxy-cis,cis-muconate => 2-Carboxy-2,5-dihydro-5-oxofuran-2-acetate. 2-Carboxy-2,5-dihydro-5-oxofuran-2-acetate <=> 3-Carboxy-cis,cis-muconate (R03307, EC 5.5.1.2). Catalysed by 3-carboxy-cis,cis-muconate cycloisomerase: QMG90_04880, QMG90_12470.
  3-Hydroxypimeloyl-CoA => 3-Oxopimeloyl-CoA. 3-Hydroxypimeloyl-CoA + NAD+ <=> 3-Oxopimeloyl-CoA + NADH + H+ (R05305, EC 1.1.1.35). Catalysed by 3-hydroxyacyl-CoA dehydrogenase / enoyl-CoA hydratase / 3-hydroxybutyryl-CoA epimerase: fadJ (QMG90_07285); 3-hydroxyacyl-CoA dehydrogenase / enoyl-CoA hydratase / 3-hydroxybutyryl-CoA epimerase / enoyl-CoA isomerase: fadB (QMG90_20890).
  3-Oxopimeloyl-CoA => Glutaryl-CoA. 3-Oxopimeloyl-CoA + CoA <=> Glutaryl-CoA + Acetyl-CoA (R05586, EC 2.3.1.16). Catalysed by acetyl-CoA acyltransferase: fadI, fadA.
  Crotonoyl-CoA => (S)-3-Hydroxybutanoyl-CoA. (S)-3-Hydroxybutanoyl-CoA <=> Crotonoyl-CoA + H2O (R03026, EC 4.2.1.17). Catalysed by enoyl-CoA hydratase: QMG90_10750; 3-hydroxyacyl-CoA dehydrogenase / enoyl-CoA hydratase / 3-hydroxybutyryl-CoA epimerase: fadJ; 3-hydroxyacyl-CoA dehydrogenase / enoyl-CoA hydratase / 3-hydroxybutyryl-CoA epimerase / enoyl-CoA isomerase: fadB.
  (S)-3-Hydroxybutanoyl-CoA => Acetoacetyl-CoA. (S)-3-Hydroxybutanoyl-CoA + NADP+ <=> Acetoacetyl-CoA + NADPH + H+ (R01976, EC 1.1.1.157). Catalysed by 3-hydroxybutyryl-CoA dehydrogenase: paaC (QMG90_10760).
  Acetoacetyl-CoA => Acetyl-CoA. 2 Acetyl-CoA <=> CoA + Acetoacetyl-CoA (R00238, EC 2.3.1.16, 2.3.1.9). Catalysed by acetyl-CoA C-acetyltransferase: QMG90_05165; acetyl-CoA acyltransferase: fadI, fadA.

The pathway described above: Benzoate degradation - Trabulsiella odontotermitis
KEGG pathway toe00362
Class: Metabolism > Xenobiotics biodegradation and metabolism
